A KEGG organism pathway
Organism: Actinotignum urinale (Prokaryotes > Bacteria > Actinomycetota > Actinotignum)
Genes are placed on KEGG's reference pathway by orthology. The organism may not use every step.
Only part of this genome's gene assignments is listed here.

Genes
- uidA (CJ184_002665): beta-glucuronidase [K01195; EC 3.2.1.31]

The pathway described above: Lysosome - Actinotignum urinale
KEGG pathway auu04142
Class: Cellular Processes > Transport and catabolism

Lysosomes are membrane-delimited organelles in animal cells serving as the cell's main digestive compartment to which all sorts of macromolecules are delivered for degradation. They contain more than 40 hydrolases in an acidic environment (pH of about 5). After synthesis in the ER, lysosomal enzymes are decorated with mannose-6-phosphate residues, which are recognized by mannose-6-phosphate receptors in the trans-Golgi network. They are packaged into clathrin-coated vesicles and are transported to late endosomes. Substances for digestion are acquired by the lysosomes via a series of processes including endocytosis, phagocytosis, and autophagy.
